Organism: Mesobacillus zeae. Proteins placed by automatic annotation (unreviewed entries).

Sub-pathway: L-cysteine from L-serine
Step 1 of 2: serine O-acetyltransferase (EC 2.3.1.30). Genes: cysE (D1970_07500, A0A398BB08)
  L-serine + acetyl-CoA = O-acetyl-L-serine + CoA [RHEA:24560]
Step 2 of 2: cysteine synthase (EC 2.5.1.47). Genes: cysK (D1970_01535, A0A398BJ10)
  O-acetyl-L-serine + hydrogen sulfide = L-cysteine + acetate [RHEA:14829]

Pathway: L-cysteine biosynthesis (amino-acid biosynthesis) in Mesobacillus zeae.
